Gravity sensing and statolith sedimentation

Organism: Juglans regia
Source: Plant Reactome R-JRE-9924494; GO: gravitropism (GO:0009630)

Inferred computationally, by protein orthology, from the curated rice pathway; names of forms and residue numbers follow that pathway's proteins.

Parent pathway: Root gravitropism; Shoot gravitropism: development, growth, and architecture of shoot in response to gravity

Steps (the source gives no order; links and order are inferred where one step's product is used by another):

(1) PIN2 [endosome] PIN2 [plasma membrane]
Reaction: Homologues of PIN2 [endosome] → Homologues of PIN2 [plasma membrane]
Positive regulators: Homologues of VLN2 [cytosol]
Where:
  Homologues of PIN2 = any of PIN2 (LOC109021143), PIN2 (LOC108984284)
  Homologues of VLN2 = any of VLN2 (LOC108987796), VLN2 (Jr04_18770), VLN2 (Jr03_04740), VLN2 (LOC109019451)
Next: step 2

(2) Auxin efflux transport (plasma membrane)
Reaction: IAA(-) [cytosol] → IAA(-) [periplasmic space]
Catalyst: Homologues of PIN2 [plasma membrane]
Where:
  IAA(-) = indole-3-acetate
Follows, from another pathway: Polar auxin transport

Participating genes (6): Jr03_04740, Jr04_18770, LOC108984284, LOC108987796, LOC109019451, LOC109021143